Sphingolipid metabolism in Agaricus bisporus var. burnettii JB137-S8

Class: Lipid metabolism. Proteins placed by automatic annotation (unreviewed entries).

Member: sphingolipid 4-desaturase (EC 1.14.19.17). Genes: AGABI1DRAFT_122617 (K5VPQ5)
  an N-acylsphinganine + 2 Fe(II)-[cytochrome b5] + O2 + 2 H(+) = an N-acylsphing-4-enine + 2 Fe(III)-[cytochrome b5] + 2 H2O [RHEA:46544]
Other members. Genes: AGABI1DRAFT_110191 (K5W9J9), AGABI1DRAFT_67520 (K5WBE5)
